Organism: Mus musculus (translated from human by orthology)
Evidence: text mining, prediction, high-throughput screens or automatic expansion of pathway diagrams; not curated as such by hand

Text-mined or predicted regulation:
Transcription factors without a cited paper, each regulates transcription of [this gene product]: Ctcf, Egr1, Fos, Stat1, Tfap2c, Vdr [PAZAR, DoRothEA confidence D]; E2f1 [ENCODE-proximal]; E2f4 [ARACNe-GTEx, PAZAR, DoRothEA confidence D]; Nfya, Nfyb, Srebf1 [ReMap, DoRothEA confidence D]; Rfx5 [ENCODE-proximal, HOCOMOCO, ReMap, DoRothEA confidence C]

Target: Znf672
Identifier: Q99LH4
Protein name: Zinc finger protein 672